One subsystem of EMBL GEMs Micromonospora yangpuensis DSM 45577, a genome-scale metabolic model of Micromonospora yangpuensis DSM 45577: 12 reactions and 13 genes.
The model file names no subsystems; reactions are grouped by the subsystem or pathway that their identifiers have in BiGG, VMH, KEGG or MetaCyc, so a group may be only a fragment of its pathway.

reaction | equation | compartment | EC | gene rule | PMID
Acetate kinase | Acetate + ATP <=> Acetyl phosphate + ADP | cytosol | 2.7.2.15 | WP_091443239.1 | -
Phosphotransacetylase | Acetyl-CoA + Phosphate <=> Acetyl phosphate + CoA | cytosol | 2.3.1.8 | WP_091443236.1 | -
Acetyl-CoA synthetase | Acetate + ATP + CoA => Acetyl-CoA + AMP + Diphosphate | cytosol | 6.2.1.1 | WP_091434887.1 or WP_091440179.1 or WP_091445787.1 | -
Acetaldehyde dehydrogenase (acetylating) | Acetaldehyde + CoA + NAD+ <=> Acetyl-CoA + H+ + NADH | cytosol | 1.2.1.10 | WP_091442100.1 | -
Acetaldehyde dehydrogenase | Acetyl-CoA + 2 H+ + 2 NADH => CoA + Ethanol + 2 NAD+ | cytosol | - | WP_091442100.1 | -
Alcohol dehydrogenase (ethanol) | Ethanol + NAD+ <=> Acetaldehyde + H+ + NADH | cytosol | 1.1.1.71 | WP_091436105.1 or WP_091436776.1 or WP_091442100.1 or WP_091446342.1 | -
Alcohol dehydrogenase  reverse rxn  acetaldehyde   ethanol | Acetaldehyde + H+ + NADH => Ethanol + NAD+ | cytosol | 1.1.1.71 | WP_091436105.1 or WP_091446342.1 | -
Aldose reductase (acetol) | Acetol + H+ + NADPH => (S)-Propane-1,2-diol + NADP+ | cytosol | - | - | -
D-Lactaldehyde NAD+ oxidoreductase (glutathione-formylating) | Reduced glutathione + D-Lactaldehyde + NAD+ <=> H+ + (R)-S-Lactoylglutathione + NADH | cytosol | - | WP_091446965.1 | -
Oxaloacetate decarboxylase | H+ + Oxaloacetate => CO2 + Pyruvate | cytosol | 4.1.1.3 | WP_091437992.1 | -
Pyruvate Oxidase (2) | H+ + H2O + 1.5 O2 + Phosphate + Pyruvate => Acetyl phosphate + CO2 + 2 Hydrogen peroxide | cytosol | - | WP_091440360.1 | -
Pyruvate decarboxylase | H+ + Pyruvate => Acetaldehyde + CO2 | cytosol | 4.1.1.1 | WP_091439858.1 | -

Subsystem: Pyruvate metabolism